CTP biosynthesis via de novo pathway in Myroides albus

Class: Pyrimidine metabolism. Proteins placed by automatic annotation (unreviewed entries).

Sub-pathway: UDP from UMP (UMPK route)
Step 1 of 1: UMP kinase (EC 2.7.4.22). Genes: pyrH (GJV76_01680, A0A6I3LLK9)
  UMP + ATP = UDP + ADP [RHEA:24400]

Sub-pathway: CTP from UDP
Step 2 of 2: CTP synthase (glutamine hydrolyzing) (EC 6.3.4.2). Genes: pyrG (GJV76_04690, A0A6I3LIL5)
  UTP + L-glutamine + ATP + H2O = CTP + L-glutamate + ADP + phosphate + 2 H(+) [RHEA:26426]
  UTP + NH4(+) + ATP = CTP + ADP + phosphate + 2 H(+) [RHEA:16597]
  L-glutamine + H2O = L-glutamate + NH4(+) [RHEA:15889]
